Organism: Colwellia psychrerythraea. Proteins placed by automatic annotation (unreviewed entries).

Member: anhydro-N-acetylmuramic acid kinase (EC 2.7.1.170). Genes: anmK (ND2E_1654, A0A099KW90)
  1,6-anhydro-N-acetyl-beta-muramate + ATP + H2O = N-acetyl-D-muramate 6-phosphate + ADP + H(+) [RHEA:24952]
Member: N-acetylmuramic acid 6-phosphate etherase (EC 4.2.1.126). Genes: murQ (ND2E_3749, A0A099KJ11)
  N-acetyl-D-muramate 6-phosphate + H2O = N-acetyl-D-glucosamine 6-phosphate + (R)-lactate [RHEA:26410]

Pathway: 1,6-anhydro-N-acetylmuramate degradation (amino-sugar metabolism) in Colwellia psychrerythraea.
